A KEGG organism pathway
Organism: Pseudomonas kielensis (Prokaryotes > Bacteria > other Gammaproteobacteria > Pseudomonas)
The steps and any description are KEGG's general ones. This genome's genes are matched to them by orthology.

Reactions:
  di-trans,poly-cis-Undecaprenyl diphosphate => di-trans,poly-cis-Undecaprenyl phosphate. di-trans,poly-cis-Undecaprenyl diphosphate + H2O <=> di-trans,poly-cis-Undecaprenyl phosphate + Orthophosphate (R05627, EC 3.6.1.27). Catalysed by undecaprenyl-diphosphatase: Q1W70_22840.
  D-Alanine + (DAG)1 (Glc)2 (GlcNAc)1 (Gro)2 (*)1 (P)2 => (Ala)1 (DAG)1 (Glc)2 (GlcNAc)1 (Gro)2 (*)1 (P)2. ATP + D-Alanine + G13185 <=> AMP + Diphosphate + G13186 (R12812, EC 6.1.1.13). Catalysed by D-alanine--poly(phosphoribitol) ligase subunit 1: Q1W70_09310; D-alanine--poly(phosphoribitol) ligase subunit 2: Q1W70_09305.
  D-Alanine + (DAG)1 (Gal)2 (Glc)1 (Gro)2 (*)1 (P)2 => (Ala)1 (DAG)1 (Gal)2 (Glc)1 (Gro)2 (*)1 (P)2. ATP + D-Alanine + G13192 <=> AMP + Diphosphate + G13193 (R12904, EC 6.1.1.13). Catalysed by D-alanine--poly(phosphoribitol) ligase subunit 1: Q1W70_09310; D-alanine--poly(phosphoribitol) ligase subunit 2: Q1W70_09305.
  D-Alanine + alpha-Glycosylated WTA => (Ala)1 (Glc)1 (GlcNAc)1 (Gro)2 (ManNAc)1 (*)1 (P)2 (PP-Und)1. ATP + D-Alanine + alpha-Glycosylated WTA <=> AMP + Diphosphate + G13180 (R12863, EC 6.1.1.13). Catalysed by D-alanine--poly(phosphoribitol) ligase subunit 1: Q1W70_09310; D-alanine--poly(phosphoribitol) ligase subunit 2: Q1W70_09305.
  D-Alanine + beta-Glycosylated WTA => (Ala)1 (Glc)1 (GlcNAc)1 (Gro)1 (ManNAc)1 (Rib-ol)2 (*)1 (P)3 (PP-Und)1. ATP + D-Alanine + beta-Glycosylated WTA <=> AMP + Diphosphate + G13171 (R12867, EC 6.1.1.13). Catalysed by D-alanine--poly(phosphoribitol) ligase subunit 1: Q1W70_09310; D-alanine--poly(phosphoribitol) ligase subunit 2: Q1W70_09305.
  D-Alanine + alpha-O-GlcNAcylated WTA => (Ala)1 (GlcNAc)2 (Gro)2 (ManNAc)1 (Rib-ol)1 (*)1 (P)3 (PP-Und)1. ATP + D-Alanine + alpha-O-GlcNAcylated WTA <=> AMP + Diphosphate + G13175 (R12871, EC 6.1.1.13). Catalysed by D-alanine--poly(phosphoribitol) ligase subunit 1: Q1W70_09310; D-alanine--poly(phosphoribitol) ligase subunit 2: Q1W70_09305.
  D-Alanine + beta-O-GlcNAcylated WTA => (Ala)1 (GlcNAc)2 (Gro)2 (ManNAc)1 (Rib-ol)1 (*)1 (P)3 (PP-Und)1. ATP + D-Alanine + beta-O-GlcNAcylated WTA <=> AMP + Diphosphate + G13177 (R12873, EC 6.1.1.13). Catalysed by D-alanine--poly(phosphoribitol) ligase subunit 1: Q1W70_09310; D-alanine--poly(phosphoribitol) ligase subunit 2: Q1W70_09305.
  D-Alanine + (GlcNAc)2 (Gro)2 (ManNAc)1 (Rib-ol)1 (*)1 (P)3 (PP-Und)1 => (Ala)1 (GlcNAc)2 (Gro)2 (ManNAc)1 (Rib-ol)1 (*)1 (P)3 (PP-Und)1. ATP + D-Alanine + G13178 <=> AMP + Diphosphate + G13179 (R12875, EC 6.1.1.13). Catalysed by D-alanine--poly(phosphoribitol) ligase subunit 1: Q1W70_09310; D-alanine--poly(phosphoribitol) ligase subunit 2: Q1W70_09305.
  UDP-N-acetyl-alpha-D-glucosamine => UDP-2-acetamido-4-dehydro-2,6-dideoxyglucose. UDP-N-acetyl-alpha-D-glucosamine <=> UDP-2-acetamido-4-dehydro-2,6-dideoxyglucose + H2O (R10266, EC 4.2.1.135). Catalysed by UDP-N-acetylglucosamine 4,6-dehydratase: Q1W70_17995.

This pathway is Teichoic acid biosynthesis - Pseudomonas kielensis.
KEGG pathway pkj00552
Class: Metabolism > Glycan biosynthesis and metabolism
